Organism: Candidatus Nanogingivalaceae bacterium, genome GCA_015257785.3 (Other_Bacteria); 1 of 7 orthologous groups of one pathway present.

- NrdD, Anaerobic ribonucleoside-triphosphate reductase (COG1328; EC 1.1.98.6): HXK95_001855 (QWB91308.1, 741 aa)
  a ribonucleoside 5'-triphosphate + formate + H(+) = a 2'-deoxyribonucleoside 5'-triphosphate + CO2 + H2O
Not found in this genome: Dcd (COG0717), Dut (COG0756), Dut2 (COG4508), ThyA (COG0207), ThyX (COG1351), Tmk (COG0125)

Pathway or system: Thymidylate biosynthesis.
